ecModel_batch_curated (Yeast-Species-GEMs, ec_Naumovozyma_castellii_GEM): Lysine biosynthesis
Organism: Naumovozyma castellii
33 reactions and 15 genes.

- 2-oxoglutarate + acetyl-CoA + H2O -> CoA + H+ + homocitrate in the nucleus. homocitrate synthase (EC 2.3.3.14), encoded by NCAS0E03640 [G0VG15_NAUCC] or NCAS0E03640 [G0VG15_NAUCC].
- 2-oxoglutarate + acetyl-CoA + H2O -> CoA + H+ + homocitrate in the mitochondrion. homocitrate synthase (EC 2.3.3.14), encoded by NCAS0E03640 [G0VG15_NAUCC] or NCAS0E03640 [G0VG15_NAUCC].
- homocitrate [mitochondrion] + 0.00011111 prot_G0VBM4 [cytoplasm] -> but-1-ene-1,2,4-tricarboxylic acid [mitochondrion] + H2O [mitochondrion]. 2-methylcitrate dehydratase (No1), encoded by G0VBM4_NAUCC.
- but-1-ene-1,2,4-tricarboxylic acid + H2O -> pmet_r_0542 in the mitochondrion. homoacontinate hydratase (arm), encoded by G0VBM4_NAUCC or G0V6Q4_NAUCC or G0VG80_NAUCC.
- 0.00011111 prot_G0VBM4 [cytoplasm] + pmet_r_0542 [mitochondrion] -> homoisocitrate [mitochondrion]. homoacontinate hydratase (No1), encoded by G0VBM4_NAUCC.
- homoisocitrate + NAD -> 2-oxoadipic acid + CO2 + H+ + NADH in the mitochondrion. homoisocitrate dehydrogenase (EC 1.1.1.87), encoded by G0V9U2_NAUCC.
- homoisocitrate -> pmet_r_0542_REV in the mitochondrion. homoacontinate hydratase (reversible) (arm), encoded by G0VBM4_NAUCC or G0V6Q4_NAUCC or G0VG80_NAUCC.
- 0.00011111 prot_G0VBM4 [cytoplasm] + pmet_r_0542_REV [mitochondrion] -> but-1-ene-1,2,4-tricarboxylic acid [mitochondrion] + H2O [mitochondrion]. homoacontinate hydratase (reversible) (No1), encoded by G0VBM4_NAUCC.
- but-1-ene-1,2,4-tricarboxylic acid [mitochondrion] + H2O [mitochondrion] + 0.00011111 prot_G0VBM4 [cytoplasm] -> homocitrate [mitochondrion]. 2-methylcitrate dehydratase (reversible) (No1), encoded by G0VBM4_NAUCC.
- 1.382e-10 prot_G0V6Q4 [cytoplasm] + pmet_r_0542_REV [mitochondrion] -> but-1-ene-1,2,4-tricarboxylic acid [mitochondrion] + H2O [mitochondrion]. homoacontinate hydratase (reversible) (No2), encoded by G0V6Q4_NAUCC.
- 1.382e-10 prot_G0VG80 [cytoplasm] + pmet_r_0542_REV [mitochondrion] -> but-1-ene-1,2,4-tricarboxylic acid [mitochondrion] + H2O [mitochondrion]. homoacontinate hydratase (reversible) (No3), encoded by G0VG80_NAUCC.
- 0.00037037 prot_G0V6Q4 [cytoplasm] + pmet_r_0542 [mitochondrion] -> homoisocitrate [mitochondrion]. homoacontinate hydratase (No2), encoded by G0V6Q4_NAUCC.
- 0.00037037 prot_G0VG80 [cytoplasm] + pmet_r_0542 [mitochondrion] -> homoisocitrate [mitochondrion]. homoacontinate hydratase (No3), encoded by G0VG80_NAUCC.
- ATP + L-aspartate + 1.2237e-06 prot_G0VFW2 -> 4-phospho-L-aspartate + ADP in the cytoplasm. aspartate kinase (No1), encoded by G0VFW2_NAUCC.
- 4-phospho-L-aspartate + H+ + NADPH -> L-aspartate 4-semialdehyde + NADP(+) + phosphate in the cytoplasm. aspartate-semialdehyde dehydrogenase (EC 1.2.1.11), encoded by G0VBU8_NAUCC.
- H+ + L-aspartate 4-semialdehyde + NADH + 1.2302e-05 prot_G0V6U9 -> L-homoserine + NAD in the cytoplasm. homoserine dehydrogenase (NADH) (No1), encoded by G0V6U9_NAUCC.
- H+ + L-aspartate 4-semialdehyde + NADPH + 1.2302e-05 prot_G0V6U9 -> L-homoserine + NADP(+) in the cytoplasm. homoserine dehydrogenase (NADP) (No1), encoded by G0V6U9_NAUCC.
- ATP + H+ + L-2-aminoadipate + NADPH -> AMP + diphosphate + L-allysine + NADP(+) in the cytoplasm. L-aminoadipate-semialdehyde dehydrogenase (NADPH) (EC 1.2.1.31, 1.2.1.95, 2.7.8.7), encoded by G0VJU1_NAUCC and G0VEW7_NAUCC.
- H+ + L-allysine + L-glutamate + NADPH -> H2O + L-saccharopine + NADP(+) in the cytoplasm. saccharopine dehydrogenase (NADP, L-glutamate forming) (EC 1.5.1.10), encoded by G0V6M9_NAUCC.
- H2O + L-saccharopine + NAD + 1.4775e-05 prot_G0V7H5 -> 2-oxoglutarate + H+ + L-lysine + NADH in the cytoplasm. saccharopine dehydrogenase (NAD, L-lysine forming) (No1), encoded by G0V7H5_NAUCC.
- 2-oxoglutarate + L-phenylalanine -> keto-phenylpyruvate + L-glutamate in the cytoplasm. phenylalanine transaminase (EC 2.6.1.39, 2.6.1.57), encoded by G0VF72_NAUCC.
- keto-phenylpyruvate + L-glutamate -> 2-oxoglutarate + L-phenylalanine in the cytoplasm. phenylalanine transaminase (reversible) (EC 2.6.1.39, 2.6.1.57), encoded by G0VF72_NAUCC.
- 2-oxoglutarate + L-tryptophan -> indole-3-pyruvate + L-glutamate in the cytoplasm. tryptophan transaminase (EC 2.6.1.39, 2.6.1.57), encoded by G0VF72_NAUCC.
- 3-(4-hydroxyphenyl)pyruvate + L-glutamate -> 2-oxoglutarate + L-tyrosine in the cytoplasm. tyrosine transaminase (EC 2.6.1.39, 2.6.1.57), encoded by G0VF72_NAUCC.
- 2-oxoglutarate + L-tyrosine -> 3-(4-hydroxyphenyl)pyruvate + L-glutamate in the cytoplasm. tyrosine transaminase (reversible) (EC 2.6.1.39, 2.6.1.57), encoded by G0VF72_NAUCC.
- 2-oxoadipic acid + L-glutamate -> pmet_r_0018 in the cytoplasm. 2-aminoadipate transaminase (arm), encoded by G0V651_NAUCC or G0VF72_NAUCC or G0V7N2_NAUCC.
- pmet_r_0018 + 8.25e-06 prot_G0V651 -> 2-oxoglutarate + L-2-aminoadipate in the cytoplasm. 2-aminoadipate transaminase (No1), encoded by G0V651_NAUCC.
- 2-oxoglutarate + L-2-aminoadipate -> pmet_r_0018_REV in the cytoplasm. 2-aminoadipate transaminase (reversible) (arm), encoded by G0V651_NAUCC or G0VF72_NAUCC or G0V7N2_NAUCC.
- 8.25e-06 prot_G0V651 + pmet_r_0018_REV -> 2-oxoadipic acid + L-glutamate in the cytoplasm. 2-aminoadipate transaminase (reversible) (No1), encoded by G0V651_NAUCC.
- 8.25e-06 prot_G0VF72 + pmet_r_0018_REV -> 2-oxoadipic acid + L-glutamate in the cytoplasm. 2-aminoadipate transaminase (reversible) (No2), encoded by G0VF72_NAUCC.
- 8.25e-06 prot_G0V7N2 + pmet_r_0018_REV -> 2-oxoadipic acid + L-glutamate in the cytoplasm. 2-aminoadipate transaminase (reversible) (No3), encoded by G0V7N2_NAUCC.
- pmet_r_0018 + 8.25e-06 prot_G0VF72 -> 2-oxoglutarate + L-2-aminoadipate in the cytoplasm. 2-aminoadipate transaminase (No2), encoded by G0VF72_NAUCC.
- pmet_r_0018 + 8.25e-06 prot_G0V7N2 -> 2-oxoglutarate + L-2-aminoadipate in the cytoplasm. 2-aminoadipate transaminase (No3), encoded by G0V7N2_NAUCC.

Genes: G0VBU8_NAUCC, NCAS0E03640, G0V9U2_NAUCC, G0VJU1_NAUCC, G0VEW7_NAUCC, G0VF72_NAUCC, G0V6M9_NAUCC, G0V651_NAUCC, G0V7N2_NAUCC, G0VBM4_NAUCC, G0VFW2_NAUCC, G0V6Q4_NAUCC, G0VG80_NAUCC, G0V6U9_NAUCC, G0V7H5_NAUCC